# Focal adhesion - Panthera uncia (snow leopard)
KEGG pathway puc04510
Organism: Panthera uncia (snow leopard) (Eukaryotes > Animals > Mammals > Carnivora)
The steps and any description are KEGG's general ones. This genome's genes are matched to them by orthology.
Class: Cellular Processes > Cellular community - eukaryotes

Cell-matrix adhesions play essential roles in important biological processes including cell motility, cell proliferation, cell differentiation, regulation of gene expression and cell survival. At the cell-extracellular matrix contact points, specialized structures are formed and termed focal adhesions, where bundles of actin filaments are anchored to transmembrane receptors of the integrin family through a multi-molecular complex of junctional plaque proteins. Some of the constituents of focal adhesions participate in the structural link between membrane receptors and the actin cytoskeleton, while others are signalling molecules, including different protein kinases and phosphatases, their substrates, and various adapter proteins. Integrin signaling is dependent upon the non-receptor tyrosine kinase activities of the FAK and src proteins as well as the adaptor protein functions of FAK, src and Shc to initiate downstream signaling events. These signalling events culminate in reorganization of the actin cytoskeleton; a prerequisite for changes in cell shape and motility, and gene expression. Similar morphological alterations and modulation of gene expression are initiated by the binding of growth factors to their respective receptors, emphasizing the considerable crosstalk between adhesion- and growth factor-mediated signalling.

Interactions and regulation (reference wiring, genes placed by orthology):
* Key: -> activation, -| inhibition, => induced expression, =| repressed expression, --- binding, -+- dissociation, ..> indirect effect, -/- lost interaction, ... state change.
* VWF group (VWF, THBS1, THBS3, COMP, THBS4, THBS2, LAMC1, LAMB1, LAMA1, LAMA2, FN1, COL1A1, COL1A2, COL2A1, COL4A4, COL4A3, COL4A6, COL4A5, COL4A2, COL4A1, COL6A3, COL6A2, COL6A1, COL6A5, COL6A6, COL9A2, COL9A3, COL9A1, LAMA3, LAMA5, LAMA4, LAMB2, LAMB3, LAMB4, LAMC2, LAMC3, CHAD, RELN, SPP1, VTN, TNR, TNN, TNC, TNXB, IBSP, 125921328 [COL6A]) -> the complex of ITGB1 group (ITGB1, ITGB3, ITGB4, ITGB5, ITGB6, ITGB7, ITGB8) + ITGA2B group (ITGA2B, ITGA1, ITGA3, ITGA4, ITGA5, ITGA6, ITGAV, ITGA7, ITGA8, ITGA9, ITGA10, ITGA11, 125918095 [ITGA2], 125918098 [ITGA2])
* FLNA/FLNB --- the complex of ITGB1 group + ITGA2B group
* ZYX --- ACTN1/ACTN4; ACTG1/ACTB
* ACTN1/ACTN4 --- the complex of ITGB1 group + ITGA2B group
* VASP --- the complex of ITGB1 group + ITGA2B group; ACTG1/ACTB
* EMP2 --- ITGB1 group
* ITGB1 group --- CAV1/CAV2/CAV3; PRKCA/PRKCB/PRKCG
* ITGB1 group -> SRC; PTK2
* CAV1/CAV2/CAV3 -> FYN
* FYN -> SHC1 group (SHC1, SHC2, SHC3, SHC4) (phosphorylation)
* SHC1 group -> GRB2
* GRB2 -> SOS2/125917913 [SOS]/125917917 [SOS]
* SOS2/125917913 [SOS]/125917917 [SOS] -> HRAS
* HRAS -> PIK3CD group (PIK3CD, PIK3CB, PIK3CA, PIK3R3, PIK3R2, PIK3R1); RAF1
* PIK3CD group is linked to ILK, PDPK1, AKT1/AKT2/AKT3 and VAV3/VAV2/VAV1 via Phosphatidylinositol-3,4,5-trisphosphate
* PDPK1 phosphorylates AKT1/AKT2/AKT3
* AKT1/AKT2/AKT3 -| GSK3B (phosphorylation)
* GSK3B -| CTNNB1 (phosphorylation)
* CTNNB1 => CCND1 group (CCND1, CCND3, 125917183 [CCND2], 125918030 [CCND2])
* ILK --- PXN
* ILK phosphorylates AKT1/AKT2/AKT3
* PXN --- the complex of ITGB1 group + ITGA2B group; VCL; PARVB/PARVG/PARVA
* PXN ..> ACTG1/ACTB
* PARVB/PARVG/PARVA --- the complex of ITGB1 group + ITGA2B group; ILK; ACTG1/ACTB
* VCL --- ACTN1/ACTN4; TLN2/TLN1; ACTG1/ACTB
* TLN2/TLN1 --- the complex of ITGB1 group + ITGA2B group
* VAV3/VAV2/VAV1 -> RAC1/RAC2/RAC3
* RAC1/RAC2/RAC3 -> PAK1 group (PAK1, PAK2, PAK3, PAK4, PAK5, PAK6)
* RAC1/RAC2/RAC3 ..> MAPK8 group (MAPK8, MAPK9, 125916877 [JNK], 125917114 [JNK]) (phosphorylation)
* RAC1/RAC2/RAC3 -> ACTG1/ACTB (indirect effect)
* PAK1 group phosphorylates RAF1 and MAP2K1
* PAK1 group -| MYLK3 group (MYLK3, MYLK, MYLK2, MYLK4) (phosphorylation)
* MYLK3 group -> MYL2 group (MYL2, MYL5, MYL7, MYL9, MYL11, 125918395 [MYL10], 125918396 [MYL10], 125914431 [MYL12]) (phosphorylation)
* MYL2 group -> ACTG1/ACTB
* RAF1 phosphorylates MAP2K1
* RAF1 -| BAD (phosphorylation)
* MAP2K1 phosphorylates MAPK1/MAPK3
* MAP2K1 -| BAD (phosphorylation)
* MAPK1/MAPK3 phosphorylates ELK1 and BCL2
* ELK1 => CCND1 group; BIRC2 group (BIRC2, XIAP, 125917180 [BIRC2_3], 125918027 [BIRC2_3])
* MAPK8 group phosphorylates JUN
* JUN => CCND1 group
* PRKCA/PRKCB/PRKCG -> PTK2 (phosphorylation)
* PTK2 -> PIK3CD group; GRB2
* PTK2 phosphorylates SRC, RASGRF1 and BCAR1
* PTK2 -> SHC1 group; PXN (phosphorylation)
* PTK2 ..> CAPN2
* RASGRF1 -> RHOA
* RHOA -> DIAPH1; ROCK1/ROCK2; PIP5K1A/PIP5K1B/PIP5K1C
* ROCK1/ROCK2 phosphorylates MYL2 group
* ROCK1/ROCK2 -| PPP1CC group (PPP1CC, PPP1CA, PPP1CB, PPP1R12A, PPP1R12B, PPP1R12C) (phosphorylation)
* PPP1CC group -| MYL2 group (dephosphorylation)
* DIAPH1 ..> ACTG1/ACTB
* PIP5K1A/PIP5K1B/PIP5K1C is linked to VCL and ACTG1/ACTB via 1-Phosphatidyl-D-myo-inositol 4,5-bisphosphate
* SRC phosphorylates ARHGAP35/ARHGAP5
* ARHGAP35/ARHGAP5 -| RHOA
* CAPN2 -| TLN2/TLN1
* BCAR1 -> CRKL/CRK
* CRKL/CRK -> DOCK1; RAPGEF1; PXN
* RAPGEF1 -> RAP1A/RAP1B
* RAP1A/RAP1B -> MAPK8 group; BRAF
* BRAF phosphorylates MAP2K1
* DOCK1 -> RAC1/RAC2/RAC3
* PTEN -| PTK2 (dephosphorylation)
* PTEN -| Phosphatidylinositol-3,4,5-trisphosphate (dephosphorylation)
* Phosphatidylinositol-3,4,5-trisphosphate -> ILK; PDPK1; AKT1/AKT2/AKT3
* CDC42/125928145 [CDC42] -> PAK1 group
* CDC42/125928145 [CDC42] -> ACTG1/ACTB; RAC1/RAC2/RAC3 (indirect effect)
* EGF group (EGF, PDGFA, PDGFB, VEGFA, VEGFB, PGF, VEGFC, VEGFD, PDGFD, PDGFC, IGF1, HGF) -> EGFR group (EGFR, PDGFRA, ERBB2, IGF1R, PDGFRB, FLT1, FLT4, KDR, MET)
* EGFR group -> SHC1 group; PTK2; PIK3CD group
* EMP1 --- EGFR group

Genes:
* AKT1 (125909102): RAC-alpha serine/threonine-protein kinase [K04456; EC 2.7.11.1]
* PGF (125909344): placenta growth factor isoform X1 [K16859]
* ACTN1 (125909407): alpha-actinin-1 isoform X1 [K05699]
* SOS2 (125909520): son of sevenless [K03099]
* ARHGAP5 (125909589): rho GTPase-activating protein 5 isoform X1 [K13709]
* THBS1 (125909843): thrombospondin-1 [K16857]
* PAK6 (125909855): serine/threonine-protein kinase PAK 6 [K05735; EC 2.7.11.1]
* SHC4 (125909988): SHC-transforming protein 4 [K17449]
* TLN2 (125910063): talin-2 [K06271]
* MAP2K1 (125910082): dual specificity mitogen-activated protein kinase kinase 1 [K04368; EC 2.7.12.2]
* ITGA11 (125910096): integrin alpha 11 [K06587]
* IGF1R (125910252): insulin-like growth factor 1 receptor [K05087; EC 2.7.10.1]
* PDGFD (125910662): platelet-derived growth factor D isoform X1 [K05450]
* RASGRF1 (125910844): Ras-specific guanine nucleotide-releasing factor 1 [K04349]
* COL6A3 (125911027): collagen alpha-3(VI) chain isoform X1 [K06238]
* COL4A4 (125911119): collagen alpha-4(IV) chain [K06237]
* COL4A3 (125911120): collagen alpha-3(IV) chain [K06237]
* FN1 (125911221): fibronectin isoform X1 [K05717]
* ITGAV (125911491): integrin alpha-V [K06487]
* ITGA4 (125911511): integrin alpha-4 isoform X1 [K06483]
* ITGA6 (125911548): integrin alpha-6 isoform X1 [K06485]
* ITGB6 (125911873): integrin beta-6 isoform X1 [K06589]
* PIP5K1A (125912101): phosphatidylinositol 4-phosphate 5-kinase type-1 alpha isoform X1 [K00889; EC 2.7.1.68]
* ITGA10 (125912176): integrin alpha 10 [K06586]
* RAP1A (125912252): Ras-related protein Rap-1A [K04353]
* VAV3 (125912322): guanine nucleotide exchange factor VAV [K05730]
* JUN (125912547): transcription factor Jun [K04448]
* CDC42 (125912993): cell division control protein 42 homolog isoform X1 [K04393]
* PIK3CD (125913143): LOW QUALITY PROTEIN: phosphatidylinositol 4,5-bisphosphate 3-kinase catalytic subunit delta isoform [K00922; EC 2.7.1.153]
* PIK3R3 (125913493): phosphatidylinositol 3-kinase regulatory subunit gamma isoform X1 [K02649]
* COL9A2 (125913521): collagen type IX alpha [K08131]
* PXN (125914105): paxillin [K05760]
* PPP1CC (125914177): serine/threonine-protein phosphatase PP1-gamma catalytic subunit [K06269; EC 3.1.3.16]
* MYL2 (125914180): myosin regulatory light chain 2, ventricular\/cardiac muscle isoform [K10351]
* LAMA3 (125914386): laminin, alpha 3/5 [K06240]
* ROCK1 (125914402): rho-associated protein kinase 1 isoform X1 [K04514; EC 2.7.11.39]
* 125914431: myosin regulatory light polypeptide 9 isoform X1 [K12757]
* CRKL (125914468): C-crk adapter molecule crk [K04438]
* BCL2 (125914709): apoptosis regulator Bcl-2 [K02161]
* LAMA1 (125914808): laminin, alpha 1/2 [K05637]
* MAPK1 (125914884): mitogen-activated protein kinase 1 isoform X1 [K04371; EC 2.7.11.24]
* ARHGAP35 (125915320): rho GTPase-activating protein 35 [K05732]
* VASP (125915370): LOW QUALITY PROTEIN: vasodilator-stimulated phosphoprotein [K06274]
* ACTN4 (125915450): alpha-actinin-4 isoform X1 [K05699]
* PAK4 (125915456): serine/threonine-protein kinase PAK 4 isoform X1 [K05734; EC 2.7.11.1]
* PRKCG (125915497): protein kinase C gamma type isoform X1 [K19663; EC 2.7.11.13]
* MYLK3 (125915680): myosin light chain kinase 3 isoform X1 [K00907; EC 2.7.11.18]
* AKT2 (125915806): RAC-beta serine/threonine-protein kinase isoform X1 [K04456; EC 2.7.11.1]
* PPP1R12C (125916103): protein phosphatase 1 regulatory subunit 12C [K17457]
* BCAR1 (125916426): breast cancer anti-estrogen resistance 1 [K05726]
* 125916877: mitogen-activated protein kinase 10-like [K04440; EC 2.7.11.24]
* 125917114: mitogen-activated protein kinase 10 [K04440; EC 2.7.11.24]
* 125917180: baculoviral IAP repeat-containing protein 3-like isoform X1 [K16060]
* 125917183: G1/S-specific cyclin-D2 [K10151]
* 125917913: son of sevenless [K03099]
* 125917917: son of sevenless [K03099]
* 125918027: baculoviral IAP repeat-containing protein 3-like isoform X1 [K16060]
* 125918030: G1/S-specific cyclin-D2 [K10151]
* 125918095: integrin alpha-2 [K06481]
* 125918098: integrin alpha-2 [K06481]
* 125918395: myosin regulatory light chain 10-like [K12756]
* 125918396: myosin regulatory light chain 10-like [K12756]
* ITGA8 (125918614): integrin alpha 8 [K06584]
* ITGB1 (125918681): integrin beta-1 isoform X1 [K05719]
* VWF (125918758): von Willebrand factor [K03900]
* EMP1 (125918850): epithelial membrane protein 1 [K26255]
* ITGB7 (125919112): integrin beta-7 isoform X1 [K06590]
* ITGA5 (125919148): integrin alpha-5 [K06484]
* ITGA7 (125919183): integrin alpha-7 isoform X1 [K06583]
* RAP1B (125919321): ras-related protein Rap-1b [K07836]
* PPP1R12A (125919358): protein phosphatase 1 regulatory subunit 12A isoform X1 [K06270]
* TLN1 (125919391): talin-1 [K06271]
* IGF1 (125919488): insulin-like growth factor I isoform X1 [K05459]
* RAC2 (125919577): Ras-related C3 botulinum toxin substrate 2 [K07860]
* PDGFB (125919624): platelet-derived growth factor subunit B isoform X1 [K17386]
* PARVB (125919684): beta-parvin isoform X1 [K06275]
* PARVG (125919685): gamma-parvin [K06275]
* COL2A1 (125920221): collagen type II alpha [K19719]
* COL6A2 (125920650): collagen alpha-2(VI) chain isoform X1 [K06238]
* COL6A1 (125920651): collagen alpha-1(VI) chain [K06238]
* MYLK (125921027): myosin light chain kinase, smooth muscle isoform X1 [K00907; EC 2.7.11.18]
* PIK3CB (125921289): phosphatidylinositol 4,5-bisphosphate 3-kinase catalytic subunit beta isoform isoform X1 [K00922; EC 2.7.1.153]
* COL6A5 (125921326): collagen alpha-5(VI) chain isoform X1 [K06238]
* 125921328: collagen alpha-4(VI) chain-like [K06238]
* CTNNB1 (125921400): catenin beta 1 [K02105]
* ITGA9 (125921436): integrin alpha 9 [K06585]
* GSK3B (125921776): glycogen synthase kinase-3 beta isoform X1 [K03083; EC 2.7.11.26]
* ITGB5 (125921789): integrin beta-5 [K06588]
* PAK2 (125921804): serine/threonine-protein kinase PAK 2 [K04410; EC 2.7.11.1]
* PIK3CA (125921850): phosphatidylinositol 4,5-bisphosphate 3-kinase catalytic subunit alpha isoform [K00922; EC 2.7.1.153]
* COL6A6 (125922008): collagen alpha-6(VI) chain [K06238]
* LAMC3 (125922657): laminin, gamma 3 [K06247]
* KDR (125922733): vascular endothelial growth factor receptor 2 isoform X1 [K05098; EC 2.7.10.1]
* IBSP (125922914): integrin binding sialoprotein [K06253]
* SPP1 (125922915): secreted phosphoprotein 1 [K06250]
* VAV2 (125922995): guanine nucleotide exchange factor VAV [K05730]
* EGF (125923024): pro-epidermal growth factor isoform X1 [K04357]
* VEGFC (125923470): vascular endothelial growth factor C [K05449]
* MYL5 (125923544): myosin light chain 5 [K12753]
* PDGFRA (125923629): platelet-derived growth factor receptor alpha [K04363; EC 2.7.10.1]
* PDGFC (125923778): platelet-derived growth factor C isoform X1 [K05450]
* PIP5K1B (125924597): phosphatidylinositol 4-phosphate 5-kinase type-1 beta isoform X1 [K00889; EC 2.7.1.68]
* PTK2 (125924709): focal adhesion kinase 1 isoform X1 [K05725; EC 2.7.10.2]
* CAPN2 (125925062): calpain-2 catalytic subunit isoform X1 [K03853; EC 3.4.22.53]
* AKT3 (125925091): RAC-gamma serine/threonine-protein kinase isoform X1 [K04456; EC 2.7.11.1]
* TNR (125925177): tenascin [K06252]
* LAMC2 (125925243): laminin, gamma 2 [K06246]
* LAMC1 (125925244): laminin, gamma 1 [K05635]
* LAMB3 (125925325): laminin, beta 3 [K06244]
* PPP1R12B (125925407): protein phosphatase 1 regulatory subunit 12B isoform X1 [K12329]
* THBS3 (125925699): LOW QUALITY PROTEIN: thrombospondin-3 [K04659]
* SHC1 (125925730): SHC-transforming protein 1 [K06279]
* TNN (125926032): tenascin [K06252]
* ACTG1 (125926261): actin, cytoplasmic 2 [K05692]
* ITGB4 (125926357): integrin beta-4 isoform X1 [K06525]
* GRB2 (125926370): growth factor receptor-bound protein 2 [K04364]
* CHAD (125926414): chondroadherin [K06248]
* COL1A1 (125926420): collagen type I alpha [K06236]
* ITGA3 (125926426): integrin alpha-3 [K06482]
* ERBB2 (125926482): receptor tyrosine-protein kinase erbB-2 [K05083; EC 2.7.10.1]
* ITGA2B (125926633): integrin alpha-IIb [K06476]
* CRK (125926856): C-crk adapter molecule crk [K04438]
* PDPK1 (125927192): 3-phosphoinositide-dependent protein kinase 1 isoform X1 [K06276; EC 2.7.11.1]
* TNC (125927211): tenascin [K06252]
* ITGB3 (125927330): integrin beta-3 [K06493]
* PRKCA (125927372): protein kinase C alpha type [K02677; EC 2.7.11.13]
* VTN (125927483): vitronectin [K06251]
* RAC3 (125927618): Ras-related C3 botulinum toxin substrate 3 [K07861]
* RAPGEF1 (125927720): Rap guanine nucleotide exchange factor 1 [K06277]
* EMP2 (125927873): epithelial membrane protein 2 [K26256]
* PRKCB (125927972): protein kinase C beta type isoform X1 [K19662; EC 2.7.11.13]
* MAPK3 (125928028): mitogen-activated protein kinase 3 isoform X1 [K04371; EC 2.7.11.24]
* MYL11 (125928074): myosin regulatory light chain 11 [K12758]
* 125928145: cell division control protein 42 homolog [K04393]
* RAC1 (125928294): ras-related C3 botulinum toxin substrate 1 isoform X1 [K04392]
* ACTB (125928308): actin, cytoplasmic 1 [K05692]
* PDGFA (125928362): platelet-derived growth factor subunit A isoform X1 [K04359]
* SHC2 (125928763): SHC-transforming protein 2 [K17447]
* PIP5K1C (125928846): phosphatidylinositol 4-phosphate 5-kinase type-1 gamma isoform X1 [K00889; EC 2.7.1.68]
* VAV1 (125928936): guanine nucleotide exchange factor VAV [K05730]
* PIK3R2 (125929237): phosphatidylinositol 3-kinase regulatory subunit beta isoform X1 [K02649]
* COMP (125929262): cartilage oligomeric matrix protein [K04659]
* SHC3 (125929330): SHC-transforming protein 3 [K17448]
* LAMB2 (125929332): laminin, beta 2 [K06243]
* RHOA (125929348): transforming protein RhoA [K04513]
* FLNB (125929510): filamin-B isoform X1 [K27392]
* CAV3 (125929595): caveolin-3 [K12959]
* MYL7 (125929734): myosin regulatory light chain 2, atrial isoform [K12754]
* EGFR (125929783): epidermal growth factor receptor [K04361; EC 2.7.10.1]
* BIRC2 (125929805): baculoviral IAP repeat-containing protein 2 [K16060]
* LAMB1 (125929828): laminin, beta 1 [K05636]
* LAMB4 (125929830): laminin, beta 4 [K06245]
* RELN (125929839): reelin [K06249; EC 3.4.21.-]
* HGF (125929849): hepatocyte growth factor isoform X1 [K05460]
* COL1A2 (125929912): collagen type I alpha [K06236]
* ITGB8 (125929987): integrin beta-8 [K06591]
* CCND1 (125930010): G1/S-specific cyclin-D1 [K04503]
* ZYX (125930262): zyxin [K06273]
* BRAF (125930477): serine/threonine-protein kinase B-raf [K04365; EC 2.7.11.1]
* PPP1CA (125930634): LOW QUALITY PROTEIN: serine/threonine-protein phosphatase PP1-alpha catalytic subunit [K06269; EC 3.1.3.16]
* RAF1 (125930728): RAF proto-oncogene serine/threonine-protein kinase isoform X1 [K04366; EC 2.7.11.1]
* MET (125930874): hepatocyte growth factor receptor [K05099; EC 2.7.10.1]
* CAV1 (125930880): caveolin-1 isoform X1 [K06278]
* CAV2 (125930882): caveolin-2 [K12958]
* VEGFD (125931496): vascular endothelial growth factor D [K05449]
* ELK1 (125931642): ETS domain-containing protein Elk-1 [K04375]
* VEGFB (125931731): vascular endothelial growth factor B isoform X1 [K16858]
* BAD (125931741): Bcl-2-antagonist of cell death [K02158]
* COL4A6 (125931891): collagen alpha-6(IV) chain [K06237]
* COL4A5 (125931892): collagen alpha-5(IV) chain [K06237]
* PAK3 (125931907): serine/threonine-protein kinase PAK 3 [K05733; EC 2.7.11.1]
* FLNA (125932084): filamin-A isoform X1 [K04437]
* XIAP (125932285): E3 ubiquitin-protein ligase XIAP [K04725; EC 2.3.2.27]
* DOCK1 (125933173): dedicator of cytokinesis protein 1 [K13708]
* VCL (125933295): vinculin isoform X1 [K05700]
* MAPK8 (125933328): mitogen-activated protein kinase 8 isoform X1 [K04440; EC 2.7.11.24]
* PTEN (125933550): phosphatidylinositol 3,4,5-trisphosphate 3-phosphatase and dual-specificity protein phosphatase PTEN [K01110; EC 3.1.3.16, 3.1.3.48, 3.1.3.67]
* COL4A2 (125933953): collagen alpha-2(IV) chain [K06237]
* COL4A1 (125934049): collagen alpha-1(IV) chain [K06237]
* FLT1 (125934080): vascular endothelial growth factor receptor 1 [K05096; EC 2.7.10.1]
* PDGFRB (125934559): platelet-derived growth factor receptor beta isoform X1 [K05089; EC 2.7.10.1]
* ITGA1 (125934599): integrin alpha-1 isoform X1 [K06480]
* FLT4 (125934762): vascular endothelial growth factor receptor 3 isoform X1 [K05097; EC 2.7.10.1]
* DIAPH1 (125934900): protein diaphanous homolog 1 isoform X1 [K05740]
* MAPK9 (125935352): mitogen-activated protein kinase 9 isoform X1 [K04440; EC 2.7.11.24]
* PIK3R1 (125935698): phosphatidylinositol 3-kinase regulatory subunit alpha isoform X1 [K02649]
* THBS4 (125935778): thrombospondin-4 [K04659]
* PAK5 (125935986): serine/threonine-protein kinase PAK 5 [K05736; EC 2.7.11.1]
* PARVA (125936003): alpha-parvin [K06275]
* COL9A3 (125936349): collagen type IX alpha [K08131]
* LAMA5 (125936426): laminin, alpha 3/5 [K06240]
* SRC (125936631): proto-oncogene tyrosine-protein kinase Src [K05704; EC 2.7.10.2]
* MYL9 (125936652): myosin regulatory light polypeptide 9 [K12755]
* MYLK2 (125936702): myosin light chain kinase 2, skeletal/cardiac muscle [K00907; EC 2.7.11.18]
* ILK (125936751): LOW QUALITY PROTEIN: integrin-linked protein kinase [K06272; EC 2.7.11.1]
* PPP1CB (125937304): serine/threonine-protein phosphatase PP1-beta catalytic subunit [K06269; EC 3.1.3.16]
* ROCK2 (125937677): rho-associated protein kinase 2 [K17388; EC 2.7.11.39]
* HRAS (125937753): GTPase HRas isoform X1 [K02833]
* PAK1 (125937841): serine/threonine-protein kinase PAK 1 [K04409; EC 2.7.11.1]
* LAMA4 (125937961): laminin, alpha 4 [K06241]
* FYN (125937963): tyrosine-protein kinase Fyn isoform X1 [K05703; EC 2.7.10.2]
* LAMA2 (125937984): laminin, alpha 1/2 [K05637]
* VEGFA (125938202): vascular endothelial growth factor A [K05448]
* CCND3 (125938244): G1/S-specific cyclin-D3 [K10152]
* TNXB (125938413): tenascin [K06252]
* COL9A1 (125938616): collagen type IX alpha [K08131]
* THBS2 (125939067): thrombospondin-2 [K04659]
* MYLK4 (125939487): myosin light chain kinase family member 4 [K00907; EC 2.7.11.18]

Compounds on the reference map, across all species:
1-Phosphatidyl-D-myo-inositol 4,5-bisphosphate; Phosphatidylinositol-3,4,5-trisphosphate

Related pathways:
* MAPK signaling pathway; Cytokine-cytokine receptor interaction; Phosphatidylinositol signaling system; Cell cycle; PI3K-Akt signaling pathway; Wnt signaling pathway; ECM-receptor interaction; Regulation of actin cytoskeleton
